Organism: Stenomitos frigidus ULC18. Proteins placed by automatic annotation (unreviewed entries).

Sub-pathway: 5-aminolevulinate from L-glutamyl-tRNA(Glu)
Step 1 of 2: glutamyl-tRNA reductase (EC 1.2.1.70). Genes: hemA (C7B82_28805, A0A2T1DUB4)
  (S)-4-amino-5-oxopentanoate + tRNA(Glu) + NADP(+) = L-glutamyl-tRNA(Glu) + NADPH + H(+) [RHEA:12344]
Step 2 of 2: glutamate-1-semialdehyde 2,1-aminomutase (EC 5.4.3.8). Genes: hemL (C7B82_16040, A0A2T1E5C0)
  (S)-4-amino-5-oxopentanoate = 5-aminolevulinate [RHEA:14265]

Sub-pathway: coproporphyrinogen-III from 5-aminolevulinate
Step 1 of 4: porphobilinogen synthase (EC 4.2.1.24). Genes: C7B82_23625 (A0A2T1DXY5)
  2 5-aminolevulinate = porphobilinogen + 2 H2O + H(+) [RHEA:24064]
Step 4 of 4: uroporphyrinogen decarboxylase (EC 4.1.1.37). Genes: hemE (C7B82_09165, A0A2T1EC98)
  uroporphyrinogen III + 4 H(+) = coproporphyrinogen III + 4 CO2 [RHEA:19865]

Sub-pathway: protoporphyrinogen-IX from coproporphyrinogen-III (O2 route)
Step 1 of 1: coproporphyrinogen oxidase (EC 1.3.3.3). Genes: hemF (C7B82_03910, A0A2T1ELL2)
  coproporphyrinogen III + O2 + 2 H(+) = protoporphyrinogen IX + 2 CO2 + 2 H2O [RHEA:18257]

Sub-pathway: protoporphyrin-IX from protoporphyrinogen-IX
Step 1 of 1. Genes: hemJ (C7B82_06425, A0A2T1EGG2)
  protoporphyrinogen IX + 3 A = protoporphyrin IX + 3 AH2 [RHEA:62000]

Pathway: protoporphyrin-IX biosynthesis (porphyrin-containing compound metabolism) in Stenomitos frigidus ULC18.
